L-phenylalanine degradation in Sphingopyxis bauzanensis

Class: Amino-acid degradation. Proteins placed by automatic annotation (unreviewed entries).

Sub-pathway: acetoacetate and fumarate from L-phenylalanine
Step 1 of 6: phenylalanine 4-monooxygenase (EC 1.14.16.1). Genes: CDQ92_16320 (A0A246JPP9)
  (6R)-L-erythro-5,6,7,8-tetrahydrobiopterin + L-phenylalanine + O2 = (4aS,6R)-4a-hydroxy-L-erythro-5,6,7,8-tetrahydrobiopterin + L-tyrosine [RHEA:20273]
